Organism: Mus musculus (translated from human by orthology)
Evidence: text mining, prediction, high-throughput screens or automatic expansion of pathway diagrams; not curated as such by hand

Text-mined or predicted regulation:
Egr1 (Early growth response protein 1) regulates transcription of [this gene product] [PAZAR, DoRothEA confidence D; PMID 20690147]
Transcription factors without a cited paper, each regulates transcription of [this gene product]: Ctcf, Foxp1, Mitf, Stat1, Tfap2c [PAZAR, DoRothEA confidence D]; E2f6, Max [ENCODE-proximal]; Ets1 [ARACNe-GTEx, PAZAR, DoRothEA confidence D]

Target: Ap1s1
Identifier: P61967
Protein name: AP-1 complex subunit sigma-1A